EMBL GEMs Edaphobacillus lindanitolerans MNA4: Transport, Outer Membrane
Organism: Edaphobacillus lindanitolerans MNA4
11 reactions.
The model file names no subsystems; reactions are grouped by the subsystem or pathway that their identifiers have in BiGG, VMH, KEGG or MetaCyc, so a group may be only a fragment of its pathway.

- 3-Methylbutanoic acid [extracellular space] ⇌ 3-Methylbutanoic acid [periplasm]. 3-methylbutanoic acid transport via diffusion (extracellular to periplasm), no gene assigned.
- 4-Hydroxybenzaldehyde [extracellular space] ⇌ 4-Hydroxybenzaldehyde [periplasm]. 4-hydroxybenzaldehyde transport via diffusion (extracellular to periplasm), no gene assigned.
- 4-Hydroxybenzoate [extracellular space] ⇌ 4-Hydroxybenzoate [periplasm]. 4-Hydroxybenzoate transport (extracellular), no gene assigned.
- Benzyl alcohol [periplasm] ⇌ Benzyl alcohol [extracellular space]. Benzyl alcohol transport via diffusion (extraorganism to periplasm), no gene assigned.
- Dodecanoate (n-C12:0) [extracellular space] → Dodecanoate (n-C12:0) [periplasm]. Fatty acid (dodecanoate) transport via facilitated irreversible diffusion (extracellular to periplasm), no gene assigned.
- Hexadecenoate (n-C16:1) [extracellular space] → Hexadecenoate (n-C16:1) [periplasm]. Hexadecenoate transport via facilitated irreversible diffusion (extracellular to periplasm), no gene assigned.
- Octadecanoate (n-C18:0) [extracellular space] → Octadecanoate (n-C18:0) [periplasm]. Octadecanoate transport via facilitated irreversible diffusion (extracellular to periplasm), no gene assigned.
- Octadecenoate (n-C18:1) [extracellular space] → Octadecenoate (n-C18:1) [periplasm]. Octadecenoate (n-C18:1) transport via facilitated irreversible diffusion (extracellular to periplasm), no gene assigned.
- Protoheme [periplasm] → Protoheme [extracellular space]. Protoheme transport irreversible out via diffusion (periplasm to extracellular), no gene assigned.
- Tetradecanoate (n-C14:0) [extracellular space] → Tetradecanoate (n-C14:0) [periplasm]. Tetradecanoate transport via facilitated irreversible diffusion (extracellular to periplasm), no gene assigned.
- Tetradecenoate (n-C14:1) [extracellular space] → Tetradecenoate (n-C14:1) [periplasm]. Tetradecenoate transport via facilitated irreversible diffusion (extracellular to periplasm), no gene assigned.